MapMan bin: RNA biosynthesis > RNA polymerase II-dependent transcription > transcription elongation > PAF1C transcription initiation and elongation complex > component VIP5/RTF1
Species: Setaria italica
Database: MapMan bin assignment (PLAZA 5.0)
Identifier: 15.3.5.1.3
Parent bin: RNA biosynthesis > RNA polymerase II-dependent transcription > transcription elongation > PAF1C transcription initiation and elongation complex

Genes assigned to this bin (1):
- Seita.3G345900
